A KEGG organism pathway
Organism: Triplophysa dalaica (Eukaryotes > Animals > Fishes > Cypriniformes)
Genes are placed on KEGG's reference pathway by orthology. The organism may not use every step.

[Reaction sequence 1]
Step 1: L-Ornithine <=> L-Glutamate 5-semialdehyde. L-Ornithine + 2-Oxoglutarate <=> L-Glutamate 5-semialdehyde + L-Glutamate (R00667, EC 2.6.1.13). Catalysed by ornithine--oxo-acid transaminase: oat (130438548).
Step 2: L-Glutamate 5-semialdehyde <=> (S)-1-Pyrroline-5-carboxylate. L-Glutamate 5-semialdehyde <=> (S)-1-Pyrroline-5-carboxylate + H2O (R03314). Non-enzymatic.
Step 3: (S)-1-Pyrroline-5-carboxylate <=> L-Proline. L-Proline + NAD+ <=> (S)-1-Pyrroline-5-carboxylate + NADH + H+ (R01248, EC 1.5.1.2). Catalysed by pyrroline-5-carboxylate reductase: pycr3 (130434443), pycr1b (130409906). Alternatively: L-Proline + NADP+ <=> (S)-1-Pyrroline-5-carboxylate + NADPH + H+ (R01251, EC 1.5.1.2). Catalysed by pyrroline-5-carboxylate reductase: pycr3, pycr1b.
Step 4: L-Proline => (S)-1-Pyrroline-5-carboxylate. L-Proline + Quinone <=> (S)-1-Pyrroline-5-carboxylate + Hydroquinone (R01253, EC 1.5.5.2). Catalysed by proline dehydrogenase: prodhb (130419980), prodha (130408242).

[Reaction sequence 2]
Step 1: L-Arginine <=> Guanidinoacetate. L-Arginine + Glycine <=> L-Ornithine + Guanidinoacetate (R00565, EC 2.1.4.1). Catalysed by glycine amidinotransferase: gatm (130435479).
Step 2: Guanidinoacetate => Creatine. S-Adenosyl-L-methionine + Guanidinoacetate <=> S-Adenosyl-L-homocysteine + Creatine (R01883, EC 2.1.1.2). Catalysed by guanidinoacetate N-methyltransferase: gamt (130410373).
Step 3: Creatine => Phosphocreatine. ATP + Creatine <=> ADP + Phosphocreatine (R01881, EC 2.7.3.2). Catalysed by creatine kinase: ckmt2a (130411589), ckba (130431743), ckmt1 (130414498), ckbb (130433877); creatine kinase M-type: zgc:172076 (130430273), ckma (130418905), ckmb (130428979).
Step 4: Phosphocreatine => Creatinine. Phosphocreatine <=> Creatinine + Orthophosphate (R07420). Non-enzymatic.

[Reaction sequence 3]
Step 1: L-Glutamate => L-Glutamyl 5-phosphate. ATP + L-Glutamate <=> ADP + L-Glutamyl 5-phosphate (R00239, EC 2.7.2.11). Catalysed by delta-1-pyrroline-5-carboxylate synthetase: aldh18a1 (130439460).
Step 2: L-Glutamyl 5-phosphate => L-Glutamate 5-semialdehyde. L-Glutamate 5-semialdehyde + Orthophosphate + NADP+ <=> L-Glutamyl 5-phosphate + NADPH + H+ (R03313, EC 1.2.1.41). Catalysed by delta-1-pyrroline-5-carboxylate synthetase: aldh18a1.
Step 3: L-Glutamate 5-semialdehyde <=> (S)-1-Pyrroline-5-carboxylate. L-Glutamate 5-semialdehyde <=> (S)-1-Pyrroline-5-carboxylate + H2O (R03314). Non-enzymatic.
Step 4: (S)-1-Pyrroline-5-carboxylate <=> L-Proline. Reaction R01251 (pycr3, pycr1b), as in step 3 of reaction sequence 1.

[Reaction sequence 4]
Step 1: L-Arginine => L-Ornithine. L-Arginine + H2O <=> L-Ornithine + Urea (R00551, EC 3.5.3.1). Catalysed by arginase: arg2 (130431336), arg1 (130438631).
Step 2: L-Ornithine => Putrescine. L-Ornithine <=> Putrescine + CO2 (R00670, EC 4.1.1.17). Catalysed by ornithine decarboxylase: odc1 (130437268).

[Reaction sequence 5 (genes listed for only part of it)]
Step 1: Putrescine => N-Acetylputrescine. Reaction R01156. No gene is listed for this step.
Step 2: N-Acetylputrescine => N4-Acetylaminobutanal. N-Acetylputrescine + H2O + Oxygen <=> N4-Acetylaminobutanal + Ammonia + Hydrogen peroxide (R04025, EC 1.4.3.4). Catalysed by monoamine oxidase: si:ch211-127i16.2 (130412183), maoa (130427248).
Step 3: N4-Acetylaminobutanal => 4-Acetamidobutanoate. N4-Acetylaminobutanal + NAD+ + H2O <=> 4-Acetamidobutanoate + NADH + H+ (R05050, EC 1.2.1.3). Catalysed by aldehyde dehydrogenase (NAD+): aldh3a2a (130428987), aldh3a1 (130429161), aldh3a2b (130408184), aldh16a1 (130425852), 130419073; aldehyde dehydrogenase family 9 member A1: aldh9a1a.1 (130439923), aldh9a1b (130417688); aldehyde dehydrogenase family 7 member A1: aldh7a1 (130411734).
Step 4: 4-Acetamidobutanoate => 4-Aminobutanoate. Reaction R01987. No gene is listed for this step.

[Reaction sequence 6 (genes listed for only part of it)]
Step 1: L-Arginine => Agmatine. Reaction R00566. No gene is listed for this step.
Step 2: Agmatine => Putrescine. Reaction R01157. No gene is listed for this step.
Step 3: New starting compound: S-Adenosyl-L-methionine => S-Adenosylmethioninamine. S-Adenosyl-L-methionine + H+ <=> S-Adenosylmethioninamine + CO2 (R00178, EC 4.1.1.50). Catalysed by S-adenosylmethionine decarboxylase: amd1 (130434277).
Step 4: S-Adenosylmethioninamine + Putrescine => Spermidine. S-Adenosylmethioninamine + Putrescine <=> 5'-Methylthioadenosine + Spermidine (R01920, EC 2.5.1.16). Catalysed by spermidine synthase: srm (130409376).

[Further reactions]
- L-Glutamate 5-semialdehyde => L-Glutamate. L-Glutamate 5-semialdehyde + NADP+ + H2O <=> L-Glutamate + NADPH + H+ (R13148, EC 1.2.1.88). Catalysed by 1-pyrroline-5-carboxylate dehydrogenase: aldh4a1 (130410487).
- L-Arginine => N(omega)-Hydroxyarginine. L-Arginine + Oxygen + NADPH + H+ <=> N(omega)-Hydroxyarginine + NADP+ + H2O (R00558, EC 1.14.13.39). Catalysed by nitric-oxide synthase, brain: nos1 (130419971); nitric-oxide synthase, inducible: nos2b (130428532), nos2a (130419151).
- N(omega)-Hydroxyarginine => Nitric oxide. NADPH + 2 N(omega)-Hydroxyarginine + 2 Oxygen + H+ <=> NADP+ + 2 Nitric oxide + 2 L-Citrulline + 2 H2O (R00111, EC 1.14.13.39). Catalysed by nitric-oxide synthase, brain: nos1; nitric-oxide synthase, inducible: nos2b, nos2a.
- 4-Guanidinobutanoate <=> 4-Aminobutanoate. 4-Guanidinobutanoate + H2O <=> 4-Aminobutanoate + Urea (R01990, EC 3.5.3.7). Catalysed by taurocyamine/4-guanidinobutanoate/3-guanidinopropanoate hydrolase: agmat (130408978).
- 4-Aminobutanoate => 4-Guanidinobutanoate. L-Arginine + 4-Aminobutanoate <=> L-Ornithine + 4-Guanidinobutanoate (R01989, EC 2.1.4.1). Catalysed by glycine amidinotransferase: gatm.
- 4-Aminobutanoate => Homocarnosine. Homocarnosine + H2O <=> 4-Aminobutanoate + L-Histidine (R01992, EC 3.4.13.18). Catalysed by cytosolic nonspecific dipeptidase: cndp2 (130415990).
- Putrescine => 4-Aminobutyraldehyde. Putrescine + Oxygen + H2O <=> 4-Aminobutyraldehyde + Ammonia + Hydrogen peroxide (R01151, EC 1.4.3.22). Catalysed by diamine oxidase: aoc1 (130412847).
- 4-Aminobutyraldehyde => 4-Aminobutanoate. 4-Aminobutyraldehyde + NADP+ + H2O <=> 4-Aminobutanoate + NADPH + H+ (R01986, EC 1.2.1.3). Catalysed by aldehyde dehydrogenase (NAD+): aldh3a2a, aldh3a1, aldh3a2b, aldh16a1, 130419073; aldehyde dehydrogenase family 9 member A1: aldh9a1a.1, aldh9a1b; aldehyde dehydrogenase family 7 member A1: aldh7a1.
- 4-Aminobutyraldehyde => 4-Aminobutanoate. 4-Aminobutyraldehyde + NAD+ + H2O <=> 4-Aminobutanoate + NADH + H+ (R02549, EC 1.2.1.3). Catalysed by aldehyde dehydrogenase (NAD+): aldh3a2a, aldh3a1, aldh3a2b, aldh16a1, 130419073; aldehyde dehydrogenase family 9 member A1: aldh9a1a.1, aldh9a1b; aldehyde dehydrogenase family 7 member A1: aldh7a1.
- Putrescine => N-Acetylputrescine. Acetyl-CoA + Putrescine <=> CoA + N-Acetylputrescine (R01154, EC 2.3.1.57). Catalysed by diamine N-acetyltransferase: 130419551, sat1b (130413662), 130418292, sat1a.1 (130419326), sat2b (130419390).
- S-Adenosylmethioninamine + Spermidine => Spermine. S-Adenosylmethioninamine + Spermidine <=> 5'-Methylthioadenosine + Spermine (R02869, EC 2.5.1.22). Catalysed by spermine synthase: sms (130407682).
- Spermine => Spermidine. Spermine + Oxygen + H2O <=> Spermidine + 3-Aminopropanal + Hydrogen peroxide (R09076, EC 1.5.3.16). Catalysed by spermine oxidase: smox (130406961), paox1 (130440131).
- L-Glutamate 5-semialdehyde => L-Glutamate. L-Glutamate 5-semialdehyde + NAD+ + H2O <=> L-Glutamate + NADH + H+ (R00245, EC 1.2.1.88). Catalysed by 1-pyrroline-5-carboxylate dehydrogenase: aldh4a1.
- (S)-1-Pyrroline-5-carboxylate => L-Glutamate. (S)-1-Pyrroline-5-carboxylate + NAD+ + 2 H2O <=> L-Glutamate + NADH + H+ (R00707, EC 1.2.1.88). Catalysed by 1-pyrroline-5-carboxylate dehydrogenase: aldh4a1.
- L-Proline => Hydroxyproline. L-Proline + 2-Oxoglutarate + Oxygen <=> Hydroxyproline + Succinate + CO2 (R01252, EC 1.14.11.2). Catalysed by prolyl 4-hydroxylase: p4ha3 (130429147), p4ha1b (130436523), p4ha1a (130438629), p4ha2 (130408337), 130417187, 130418497, 130418501, 130418516.
- Hydroxyproline => L-1-Pyrroline-3-hydroxy-5-carboxylate. Hydroxyproline + Quinone <=> L-1-Pyrroline-3-hydroxy-5-carboxylate + Hydroquinone (R03295, EC 1.5.5.3). Catalysed by hydroxyproline dehydrogenase: prodh2 (130438579).
- L-1-Pyrroline-3-hydroxy-5-carboxylate => Hydroxyproline. Hydroxyproline + NAD+ <=> L-1-Pyrroline-3-hydroxy-5-carboxylate + NADH + H+ (R03291, EC 1.5.1.2). Catalysed by pyrroline-5-carboxylate reductase: pycr3, pycr1b.
- L-1-Pyrroline-3-hydroxy-5-carboxylate => Hydroxyproline. Hydroxyproline + NADP+ <=> L-1-Pyrroline-3-hydroxy-5-carboxylate + NADPH + H+ (R03293, EC 1.5.1.2). Catalysed by pyrroline-5-carboxylate reductase: pycr3, pycr1b.
- L-4-Hydroxyglutamate semialdehyde => L-erythro-4-Hydroxyglutamate. L-erythro-4-Hydroxyglutamate + NADH + H+ <=> L-4-Hydroxyglutamate semialdehyde + NAD+ + H2O (R05051, EC 1.2.1.88). Catalysed by 1-pyrroline-5-carboxylate dehydrogenase: aldh4a1.
- L-erythro-4-Hydroxyglutamate => (4R)-4-Hydroxy-2-oxoglutarate. L-erythro-4-Hydroxyglutamate + 2-Oxoglutarate <=> (4R)-4-Hydroxy-2-oxoglutarate + L-Glutamate (R05052, EC 2.6.1.1). Catalysed by aspartate aminotransferase, cytoplasmic: got1 (130432224); aspartate aminotransferase, mitochondrial: got2a (130435991), got2b (130420737).
- (4R)-4-Hydroxy-2-oxoglutarate => Glyoxylate + Pyruvate. (4R)-4-Hydroxy-2-oxoglutarate <=> Pyruvate + Glyoxylate (R00471, EC 4.1.3.16). Catalysed by 4-hydroxy-2-oxoglutarate aldolase: hoga1 (130429599).
- L-1-Pyrroline-3-hydroxy-5-carboxylate => L-erythro-4-Hydroxyglutamate. L-1-Pyrroline-3-hydroxy-5-carboxylate + NAD+ + 2 H2O <=> L-erythro-4-Hydroxyglutamate + NADH + H+ (R04444, EC 1.2.1.88). Catalysed by 1-pyrroline-5-carboxylate dehydrogenase: aldh4a1.
- L-1-Pyrroline-3-hydroxy-5-carboxylate => L-erythro-4-Hydroxyglutamate. L-1-Pyrroline-3-hydroxy-5-carboxylate + NADP+ + 2 H2O <=> L-erythro-4-Hydroxyglutamate + NADPH + H+ (R04445, EC 1.2.1.88). Catalysed by 1-pyrroline-5-carboxylate dehydrogenase: aldh4a1.
- D-Proline => 1-Pyrroline-2-carboxylate. D-Proline + Oxygen <=> 1-Pyrroline-2-carboxylate + Hydrogen peroxide (R02894, EC 1.4.3.3). Catalysed by D-amino-acid oxidase: 130419716, 130419144.
- Peptide => L-Proline. Peptide + H2O <=> L-Proline + Peptide (R00135, EC 3.4.11.5). Catalysed by cytosol aminopeptidase: lap3 (130435726).
- trans-3-Hydroxy-L-proline => 1-Pyrroline-2-carboxylate. trans-3-Hydroxy-L-proline <=> 1-Pyrroline-2-carboxylate + H2O (R04374, EC 4.2.1.77). Catalysed by trans-L-3-hydroxyproline dehydratase: 130434068.

[Compounds on the reference map, across all species]
Peptide; S-Adenosyl-L-methionine; Pyruvate; L-Glutamate; Glyoxylate; L-Arginine; L-Ornithine; Urea; Putrescine; L-Proline; Agmatine; Sarcosine; p-Coumaroyl-CoA; Creatine; Spermidine; 4-Aminobutanoate; Feruloyl-CoA; 5-Aminopentanoate; N-Carbamoylputrescine; L-Aspartate 4-semialdehyde; Nitric oxide; 4-Aminobutyraldehyde; Guanidinoacetate; Spermine; D-Proline; Creatinine; Homocarnosine; 1,3-Diaminopropane; 4-Guanidinobutanoate; N-Carbamoylsarcosine; 5-Amino-2-oxopentanoic acid; S-Adenosylmethioninamine; Hydroxyproline; L-Glutamate 5-semialdehyde; N-Acetyl-L-glutamate 5-semialdehyde; Nopaline; Phosphocreatine; N-Methylhydantoin; 4-Guanidinobutanal; N-Acetylputrescine; 4-Acetamidobutanoate; 4-Guanidinobutanamide; Phosphoguanidinoacetate; L-Glutamyl 5-phosphate; N2-Succinyl-L-arginine; Norspermidine; N2-Succinyl-L-ornithine; 1-Pyrroline-2-carboxylate; 5-Guanidino-2-oxopentanoate; (S)-1-Pyrroline-5-carboxylate; Octopine; L-1-Pyrroline-3-hydroxy-5-carboxylate; trans-3-Hydroxy-L-proline; N-Succinyl-L-glutamate; N-Succinyl-L-glutamate 5-semialdehyde; N(omega)-Hydroxyarginine; N4-Acetylaminobutanal; L-4-Hydroxyglutamate semialdehyde; L-Arginine phosphate; (4R)-4-Hydroxy-2-oxoglutarate; L-erythro-4-Hydroxyglutamate; Feruloylputrescine; gamma-L-Glutamylputrescine; gamma-Glutamyl-gamma-aminobutyraldehyde; 4-(L-gamma-Glutamylamino)butanoate; Carboxyspermidine; Carboxynorspermidine; p-Coumaroylputrescine; cis-3-Hydroxy-L-proline

The pathway described above: Arginine and proline metabolism - Triplophysa dalaica
KEGG pathway tdw00330
Class: Metabolism > Amino acid metabolism

[Modules complete in this genome]
- Polyamine biosynthesis, arginine => ornithine => putrescine (M00134)
- GABA biosynthesis, eukaryotes, putrescine => GABA (M00135)
- Creatine pathway (M00047)
- Proline biosynthesis, glutamate => proline (M00015)
- Proline degradation, proline => glutamate (M00970)
- Proline metabolism (M00972)

[Related pathways]
- Citrate cycle (TCA cycle); Arginine biosynthesis; Alanine, aspartate and glutamate metabolism; Glycine, serine and threonine metabolism; Cysteine and methionine metabolism; Lysine degradation; beta-Alanine metabolism; D-Amino acid metabolism; Glutathione metabolism; Glyoxylate and dicarboxylate metabolism; Butanoate metabolism; Pantothenate and CoA biosynthesis
